Pathway: Nicotinate and nicotinamide metabolism - Sanguibacter sp. HDW7
KEGG pathway sanw00760
Organism: Sanguibacter sp. HDW7 (Prokaryotes > Bacteria > Actinomycetota > Sanguibacter)
Genes are placed on KEGG's reference pathway by orthology. The organism may not use every step.
Class: Metabolism > Metabolism of cofactors and vitamins

[NAD biosynthesis, aspartate => quinolinate => NAD (module M00115, complete in this genome)]
1) L-Aspartate => Iminoaspartate. L-Aspartate + Oxygen <=> Iminoaspartate + Hydrogen peroxide (R00481, EC 1.4.3.16). Catalysed by L-aspartate oxidase: G7063_12755.
2) Iminoaspartate => Quinolinate. Quinolinate + 2 H2O + Orthophosphate <=> Iminoaspartate + Glycerone phosphate (R04292, EC 2.5.1.72). Catalysed by quinolinate synthase: nadA (G7063_08825).
3) Quinolinate => Nicotinate D-ribonucleotide. Nicotinate D-ribonucleotide + Diphosphate + CO2 <=> Quinolinate + 5-Phospho-alpha-D-ribose 1-diphosphate (R03348, EC 2.4.2.19). Catalysed by nicotinate-nucleotide pyrophosphorylase (carboxylating): nadC (G7063_12745).
4) Nicotinate D-ribonucleotide <=> Deamino-NAD+. ATP + Nicotinate D-ribonucleotide <=> Diphosphate + Deamino-NAD+ (R03005, EC 2.7.7.18). Catalysed by nicotinate-nucleotide adenylyltransferase: G7063_09755.
5) Deamino-NAD+ => NAD+. ATP + Deamino-NAD+ + L-Glutamine + H2O <=> AMP + Diphosphate + NAD+ + L-Glutamate (R00257, EC 6.3.5.1). Catalysed by NAD+ synthase (glutamine-hydrolysing): G7063_08925.

[Further reactions]
- Succinate semialdehyde => Succinate. Succinate semialdehyde + NAD+ + H2O <=> Succinate + NADH + H+ (R00713, EC 1.2.1.16). Catalysed by succinate-semialdehyde dehydrogenase / glutarate-semialdehyde dehydrogenase: G7063_03510, G7063_06195.
- Succinate semialdehyde => Succinate. Succinate semialdehyde + NADP+ + H2O <=> Succinate + NADPH + H+ (R00714, EC 1.2.1.16, 1.2.1.79). Catalysed by succinate-semialdehyde dehydrogenase / glutarate-semialdehyde dehydrogenase: G7063_03510, G7063_06195.
- Nicotinate D-ribonucleotide <=> Nicotinate. Nicotinate D-ribonucleotide + Diphosphate + ADP + Orthophosphate <=> Nicotinate + 5-Phospho-alpha-D-ribose 1-diphosphate + ATP + H2O + H+ (R01724, EC 6.3.4.21). Catalysed by nicotinate phosphoribosyltransferase: G7063_02565.
- Nicotinate D-ribonucleotide => Nicotinate D-ribonucleoside. Nicotinate D-ribonucleotide + H2O <=> Nicotinate D-ribonucleoside + Orthophosphate (R03346, EC 3.1.3.5). Catalysed by 5'-nucleotidase: G7063_03775; 5'-nucleotidase: G7063_13750; 5'/3'-nucleotidase: G7063_02065.
- Nicotinate D-ribonucleoside <=> Nicotinate. Nicotinate D-ribonucleoside + Orthophosphate <=> Nicotinate + alpha-D-Ribose 1-phosphate + H+ (R02295, EC 2.4.2.1). Catalysed by purine-nucleoside phosphorylase: G7063_04370.
- Deamino-NAD+ => Nicotinate D-ribonucleotide. Deamino-NAD+ + H2O <=> AMP + Nicotinate D-ribonucleotide (R03004, EC 3.6.1.22). Catalysed by NAD+ diphosphatase: nudC (G7063_11155).
- Nicotinamide => Nicotinate. Nicotinamide + H2O <=> Nicotinate + Ammonia (R01268, EC 3.5.1.19). Catalysed by nicotinamidase/pyrazinamidase: G7063_02570.
- NAD+ => Nicotinamide D-ribonucleotide. NAD+ + H2O <=> AMP + Nicotinamide D-ribonucleotide (R00103, EC 3.6.1.22). Catalysed by NAD+ diphosphatase: nudC.
- Nicotinamide D-ribonucleotide <=> NAD+. ATP + Nicotinamide D-ribonucleotide <=> Diphosphate + NAD+ (R00137, EC 2.7.7.18). Catalysed by nicotinate-nucleotide adenylyltransferase: G7063_09755.
- NAD+ => NADP+. ATP + NAD+ <=> ADP + NADP+ (R00104, EC 2.7.1.23). Catalysed by NAD+ kinase: G7063_06815.
- NAD+ <=> NADP+. NADPH + NAD+ + H+ <=> NADP+ + NADH + H+ (R13176, EC 7.1.1.1). Catalysed by proton-translocating NAD(P)+ transhydrogenase subunit alpha: G7063_05400; proton-translocating NAD(P)+ transhydrogenase subunit beta: pntB (G7063_05405).
- Nicotinamide D-ribonucleotide => Nicotinate D-ribonucleotide. Nicotinamide D-ribonucleotide + H2O <=> Nicotinate D-ribonucleotide + Ammonia (R02322, EC 3.5.1.42). Catalysed by nicotinamide-nucleotide amidase: G7063_06240.
- Nicotinamide D-ribonucleotide => Nicotinamide-beta-riboside. Nicotinamide D-ribonucleotide + H2O <=> Nicotinamide-beta-riboside + Orthophosphate (R02323, EC 3.1.3.5). Catalysed by 5'-nucleotidase: G7063_03775; 5'-nucleotidase: G7063_13750; 5'/3'-nucleotidase: G7063_02065.
- Nicotinamide-beta-riboside <=> Nicotinamide. Nicotinamide-beta-riboside + Orthophosphate <=> Nicotinamide + alpha-D-Ribose 1-phosphate (R02294, EC 2.4.2.1). Catalysed by purine-nucleoside phosphorylase: G7063_04370.

[Modules complete in this genome]
- NAD biosynthesis, aspartate => quinolinate => NAD (M00115)
